Thiamine metabolism - Propioniciclava coleopterorum
KEGG pathway prv00730
Organism: Propioniciclava coleopterorum (Prokaryotes > Bacteria > Actinomycetota > Propioniciclava)
Derived from the reference map by orthology, which does not show that the pathway is active here.
Only part of this genome's gene assignments is listed here.
Class: Metabolism > Metabolism of cofactors and vitamins

## Reactions
  5-(2-Hydroxyethyl)-4-methylthiazole => 4-Methyl-5-(2-phosphooxyethyl)thiazole. ATP + 5-(2-Hydroxyethyl)-4-methylthiazole <=> ADP + 4-Methyl-5-(2-phosphooxyethyl)thiazole (R04448, EC 2.7.1.50). Catalysed by hydroxyethylthiazole kinase: G7070_07305.
